L-ascorbate biosynthesis in Actinomadura chibensis

Class: Cofactor biosynthesis. Proteins placed by automatic annotation (unreviewed entries).

Other members. Genes: FXF69_30355 (A0A5D0NFC9)
